Phospholipid metabolism in Allosphingosinicella deserti

Class: Lipid metabolism. Proteins placed by automatic annotation (unreviewed entries).

Member: acyl phosphate:glycerol-3-phosphate acyltransferase (EC 2.3.1.275). Genes: plsY (C7I55_20325, A0A2P7QJJ6)
  an acyl phosphate + sn-glycerol 3-phosphate = a 1-acyl-sn-glycero-3-phosphate + phosphate [RHEA:34075]
Member: phosphate acyltransferase (EC 2.3.1.274). Genes: plsX (C7I55_25045, A0A2P7QFB6)
  a fatty acyl-[ACP] + phosphate = an acyl phosphate + holo-[ACP] [RHEA:42292]
